Organism: Zoysia japonica ssp. nagirizaki
Source: MapMan bin assignment (PLAZA 5.0)

Genes assigned to this bin (7):
Zjn_sc00006.1.g01360.1.am.mk, Zjn_sc00020.1.g03960.1.am.mk, Zjn_sc00020.1.g03970.1.am.mk, Zjn_sc00032.1.g01980.1.am.mk, Zjn_sc00036.1.g00670.1.am.mk, Zjn_sc00056.1.g00580.1.am.mk, Zjn_sc03524.1.g00010.1.am.mk

MapMan bin: Lipid metabolism > phytosterol biosynthesis > phytosterol esterification > acyl-CoA:cholesterol acyltransferase
Identifier: 5.5.4.2
Parent bin: Lipid metabolism > phytosterol biosynthesis > phytosterol esterification
